Pathway: Folate transport and metabolism - Clostridium perfringens ATCC 13124
KEGG pathway cpf04981
Organism: Clostridium perfringens ATCC 13124 (Prokaryotes > Bacteria > Clostridia > Clostridium)
Projected from a reference pathway through KEGG orthologs, so not all of it need apply to this organism.
Class: Organismal Systems > Digestive system

[Genes]
* CPF_2633: 5-formyltetrahydrofolate cyclo-ligase family protein [K01934; EC 6.3.3.2]
* folA (CPF_0051): dihydrofolate reductase [K00287; EC 1.5.1.3]
* glyA (CPF_2184): serine hydroxymethyltransferase [K00600; EC 2.1.2.1]
* CPF_1670: homocysteine S-methyltransferase family protein [K00548; EC 2.1.1.13]
